Glycolysis in Streptococcus varani

Class: Carbohydrate degradation. Proteins placed by automatic annotation (unreviewed entries).

Sub-pathway: D-glyceraldehyde 3-phosphate and glycerone phosphate from D-glucose
Step 2 of 4: glucose-6-phosphate isomerase (EC 5.3.1.9). Genes: pgi (BN1356_00176, A0A0E4CRV4)
  alpha-D-glucose 6-phosphate = beta-D-fructose 6-phosphate [RHEA:11816]
Step 3 of 4: 6-phosphofructokinase (EC 2.7.1.11). Genes: pfkA (BN1356_01838, A0A0E4H617)
  beta-D-fructose 6-phosphate + ATP = beta-D-fructose 1,6-bisphosphate + ADP + H(+) [RHEA:16109]

Sub-pathway: D-glyceraldehyde 3-phosphate from glycerone phosphate
Step 1 of 1: triose-phosphate isomerase (EC 5.3.1.1). Genes: tpiA (BN1356_01260, A0A0E3WF57)
  D-glyceraldehyde 3-phosphate = dihydroxyacetone phosphate [RHEA:18585]

Sub-pathway: pyruvate from D-glyceraldehyde 3-phosphate
Step 2 of 5: phosphoglycerate kinase (EC 2.7.2.3). Genes: pgk (BN1356_00406, A0A0E4CRZ1)
  (2R)-3-phosphoglycerate + ATP = (2R)-3-phospho-glyceroyl phosphate + ADP [RHEA:14801]
Step 3 of 5: phosphoglycerate mutase (2,3-diphosphoglycerate-dependent) (EC 5.4.2.11); phosphoglycerate mutase (2,3-diphosphoglycerate-independent) (EC 5.4.2.12). Genes: gpmA (BN1356_02046, A0A0E4H5E8)
  (2R)-2-phosphoglycerate = (2R)-3-phosphoglycerate [RHEA:15901]
Step 4 of 5: phosphopyruvate hydratase (EC 4.2.1.11). Genes: eno (BN1356_01919, A0A0E4H567)
  (2R)-2-phosphoglycerate = phosphoenolpyruvate + H2O [RHEA:10164]
Step 5 of 5: pyruvate kinase (EC 2.7.1.40). Genes: BN1356_01837 (A0A0E4CT94)
  pyruvate + ATP = phosphoenolpyruvate + ADP + H(+) [RHEA:18157]
